Organism: Zostera marina
Source: MapMan bin assignment (PLAZA 5.0)

Genes assigned to this bin (1):
- Zosma04g09830

MapMan bin: DNA damage response > nucleotide excision repair (NER) > DNA repair endonuclease (XPG)
Identifier: 14.6.5
Parent bin: DNA damage response > nucleotide excision repair (NER)
